5-phospho-alpha-D-ribose 1-diphosphate biosynthesis in Devosia riboflavina

Class: Metabolic intermediate biosynthesis. Proteins placed by automatic annotation (unreviewed entries).

Sub-pathway: 5-phospho-alpha-D-ribose 1-diphosphate from D-ribose 5-phosphate (route I)
Step 1 of 1: ribose-phosphate diphosphokinase (EC 2.7.6.1). Genes: prs (JP75_06090, A0A087M509)
  D-ribose 5-phosphate + ATP = 5-phospho-alpha-D-ribose 1-diphosphate + AMP + H(+) [RHEA:15609]

Sub-pathway: 5-phospho-alpha-D-ribose 1-diphosphate from D-ribose 5-phosphate (route II)
Step 3 of 3: ribose 1,5-bisphosphate phosphokinase (EC 2.7.4.23). Genes: phnN (JP75_10740, A0A087M3B5), phnN (JP75_04605, A0A087M5U1)
  alpha-D-ribose 1,5-bisphosphate + ATP = 5-phospho-alpha-D-ribose 1-diphosphate + ADP [RHEA:20109]

Not placed at a step:
Member: phosphopentomutase (EC 5.4.2.7). Genes: deoB (JP75_11705, A0A087M2A5)
  alpha-D-ribose 1-phosphate = D-ribose 5-phosphate [RHEA:18793]
  2-deoxy-alpha-D-ribose 1-phosphate = 2-deoxy-D-ribose 5-phosphate [RHEA:27658]
